# Cell cycle organisation > mitosis and meiosis > meiotic recombination > meiotic double strand break processing > MRE11-RAD50-NBS1 (MRN) complex > component MRE11

Organism: Chlamydomonas reinhardtii
Source: MapMan bin assignment (PLAZA 5.0)

Genes assigned to this bin (1):
- CHLRE_12g556911v5 (uncharacterized protein)

Identifier: 13.3.5.3.1.1
Parent bin: Cell cycle organisation > mitosis and meiosis > meiotic recombination > meiotic double strand break processing > MRE11-RAD50-NBS1 (MRN) complex
